A KEGG organism pathway
Organism: Rosistilla ulvae (Prokaryotes > Bacteria > Planctomycetota > Rosistilla)
The steps and any description are KEGG's general ones. This genome's genes are matched to them by orthology.

## Genes
* nedA_2 (EC9_21470): Sialidase precursor [K01186; EC 3.2.1.18]
* nedA_3 (EC9_26720): Sialidase precursor [K01186; EC 3.2.1.18]
* nedA_1 (EC9_08210): Sialidase precursor [K01186; EC 3.2.1.18]

The pathway described above: Other glycan degradation - Rosistilla ulvae
KEGG pathway ruv00511
Class: Metabolism > Glycan biosynthesis and metabolism
